EMBL GEMs Marinobacter adhaerens HP15: Folate Metabolism
Organism: Marinobacter adhaerens HP15
11 reactions and 8 genes.
The model file names no subsystems; reactions are grouped by the subsystem or pathway that their identifiers have in BiGG, VMH, KEGG or MetaCyc, so a group may be only a fragment of its pathway.

- Glycolaldehyde + H2O + Nicotinamide adenine dinucleotide => Glycolate + 2 H+ + Nicotinamide adenine dinucleotide - reduced in the cytosol. Glycolaldehyde dehydrogenase (EC 1.2.1.21), no gene assigned.
- ATP + 2 Amino 4 hydroxy 6 hydroxymethyl 7 8 dihydropteridine => AMP + H+ + 2 Amino 4 hydroxy 6 hydroxymethyl 7 8 dihydropteridine diphosphate in the cytosol. 2-amino-4-hydroxy-6-hydroxymethyldihydropteridine diphosphokinase, no gene assigned.
- 4-Aminobenzoate + 2 Amino 4 hydroxy 6 hydroxymethyl 7 8 dihydropteridine diphosphate => Dihydropteroate + Diphosphate in the cytosol. Dihydropteroate synthase (EC 2.5.1.15), encoded by folP.
- 5,10-Methylenetetrahydrofolate + Nicotinamide adenine dinucleotide phosphate <=> 5,10-Methenyltetrahydrofolate + Nicotinamide adenine dinucleotide phosphate - reduced in the cytosol. Methylenetetrahydrofolate dehydrogenase (NADP) (EC 1.5.1.5), encoded by folD.
- H2O + 5,10-Methenyltetrahydrofolate <=> 10-Formyltetrahydrofolate + H+ in the cytosol. Methenyltetrahydrofolate cyclohydrolase (EC 3.5.4.9), encoded by folD.
- 10-Formyltetrahydrofolate + H2O => Formate + H+ + 5,6,7,8-Tetrahydrofolate in the cytosol. Formyltetrahydrofolate deformylase (EC 3.5.1.10), encoded by purU.
- H2O + 5,10-Methenyltetrahydrofolate => 5-Formyltetrahydrofolate + H+ in the cytosol. Tetrahydrofolate aminomethyltransferase (EC 2.1.2.10), encoded by glyA.
- 5-Formyltetrahydrofolate + H+ => H2O + 5,10-Methenyltetrahydrofolate in the cytosol. Aminomethyltransferase (EC 2.1.2.10), encoded by KQ249_RS20060.
- 2 H+ + 5,10-Methylenetetrahydrofolate + Nicotinamide adenine dinucleotide phosphate - reduced => 5-Methyltetrahydrofolate + Nicotinamide adenine dinucleotide phosphate in the cytosol. 5 10 methylenetetrahydrofolatereductase  NADPH (EC 1.5.1.20), encoded by KQ249_RS17870 or metF.
- 7,8-Dihydrofolate + Nicotinamide adenine dinucleotide phosphate <=> Nicotinamide adenine dinucleotide phosphate - reduced + Folate in the cytosol. Dihydrofolate reductase, encoded by KQ249_RS07055.
- Nicotinamide adenine dinucleotide phosphate - reduced + Folate => 7,8-Dihydrofolate + Nicotinamide adenine dinucleotide phosphate in the cytosol. Folate reductase (EC 1.5.1.3), encoded by KQ249_RS07055.

Genes: KQ249_RS07055, folP, KQ249_RS20060, purU, folD, KQ249_RS17870, metF, glyA